Cell wall organisation > hemicellulose > xyloglucan > biosynthesis > galacturonosyltransferase (XUT1)
Eucalyptus grandis, MapMan bin assignment (PLAZA 5.0)

Identifier: 21.2.1.1.5
Parent bin: Cell wall organisation > hemicellulose > xyloglucan > biosynthesis

Genes assigned to this bin (1):
- LOC104441755 (probable xyloglucan galactosyltransferase GT20)
